Organism: Corynebacterium gerontici. Proteins placed by automatic annotation (unreviewed entries).

Sub-pathway: L-tryptophan from chorismate
Step 2 of 5: anthranilate phosphoribosyltransferase (EC 2.4.2.18). Genes: trpGD (CGERO_10660, A0A3G6J2X2)
  N-(5-phospho-beta-D-ribosyl)anthranilate + diphosphate = 5-phospho-alpha-D-ribose 1-diphosphate + anthranilate [RHEA:11768]
Step 4 of 5: indole-3-glycerol-phosphate synthase (EC 4.1.1.48). Genes: trpC1 (CGERO_07115, A0A3G6J1Y8)
  1-(2-carboxyphenylamino)-1-deoxy-D-ribulose 5-phosphate + H(+) = (1S,2R)-1-C-(indol-3-yl)glycerol 3-phosphate + CO2 + H2O [RHEA:23476]
Step 4 of 5: indole-3-glycerol-phosphate synthase (EC 4.1.1.48); phosphoribosylanthranilate isomerase (EC 5.3.1.24). Genes: trpC2 (CGERO_10665, A0A3G6J3A4)
  1-(2-carboxyphenylamino)-1-deoxy-D-ribulose 5-phosphate + H(+) = (1S,2R)-1-C-(indol-3-yl)glycerol 3-phosphate + CO2 + H2O [RHEA:23476]
  N-(5-phospho-beta-D-ribosyl)anthranilate = 1-(2-carboxyphenylamino)-1-deoxy-D-ribulose 5-phosphate [RHEA:21540]
Step 5 of 5: tryptophan synthase (EC 4.2.1.20). Genes: trpB (CGERO_10670, A0A3G6J3Y8), trpA (CGERO_10675, A0A3G6J8R6)
  (1S,2R)-1-C-(indol-3-yl)glycerol 3-phosphate + L-serine = D-glyceraldehyde 3-phosphate + L-tryptophan + H2O [RHEA:10532]

Pathway: L-tryptophan biosynthesis (amino-acid biosynthesis) in Corynebacterium gerontici.
